# Aminobenzoate degradation - Acidovorax ebreus
KEGG pathway dia00627
Organism: Acidovorax ebreus (Prokaryotes > Bacteria > Betaproteobacteria > Diaphorobacter)
Genes are placed on KEGG's reference pathway by orthology. The organism may not use every step.
Class: Metabolism > Xenobiotics biodegradation and metabolism

Reactions
- Benzoyl phosphate => Benzoate. Benzoyl phosphate + H2O <=> Benzoate + Orthophosphate (R01421, EC 3.6.1.7). Catalysed by acylphosphatase: Dtpsy_0009.
- Phenol => 4-Hydroxybenzoate. 4-Hydroxybenzoate <=> Phenol + CO2 (R01238, EC 4.1.1.61). Catalysed by flavin prenyltransferase: Dtpsy_2577.
- Crotonoyl-CoA => (S)-3-Hydroxybutanoyl-CoA. (S)-3-Hydroxybutanoyl-CoA <=> Crotonoyl-CoA + H2O (R03026, EC 4.2.1.17). Catalysed by enoyl-CoA hydratase: Dtpsy_2933.
- Benzamide => Benzoate. Benzamide + H2O <=> Benzoate + Ammonia (R05590, EC 3.5.1.4). Catalysed by amidase: Dtpsy_1626.
